A KEGG organism pathway
Organism: Flavobacterium crocinum (Prokaryotes > Bacteria > Bacteroidota > Flavobacterium)
Projected from a reference pathway through KEGG orthologs, so not all of it need apply to this organism.

## Reactions
- alpha-D-Ribose 1,2-cyclic phosphate 5-phosphate => D-Ribose 1,5-bisphosphate. alpha-D-Ribose 1,2-cyclic phosphate 5-phosphate + H2O <=> D-Ribose 1,5-bisphosphate (R10205, EC 3.1.4.55). Catalysed by phosphoribosyl 1,2-cyclic phosphate phosphodiesterase: HYN56_13290.
- 2-Aminoethylphosphonate => 2-Acetamidoethylphosphonate. Acetyl-CoA + 2-Aminoethylphosphonate <=> 2-Acetamidoethylphosphonate + CoA (R11479, EC 2.3.1.280). Catalysed by (aminoalkyl)phosphonate N-acetyltransferase / [protein]-L-lysine N-acetyltransferase: HYN56_03370.

The pathway described above: Phosphonate and phosphinate metabolism - Flavobacterium crocinum
KEGG pathway fcr00440
Class: Metabolism > Metabolism of other amino acids
